# M0RE02
Organism: Rattus norvegicus (translated from human by orthology)
Evidence: text mining, prediction, high-throughput screens or automatic expansion of pathway diagrams; not curated as such by hand
Identifier: M0RE02

Text-mined or predicted regulation:
1. Runx1 regulates transcription of M0RE02 [PAZAR, DoRothEA confidence D; PMID 20019798]
2. Transcription factors without a cited paper, each regulates transcription of M0RE02: A0A8I5ZMQ8, Egr1, Ets1, Foxa1, Tal1, Tfap2c [PAZAR, DoRothEA confidence D]